A KEGG organism pathway
Organism: Listeria innocua (serotype 6a) (Prokaryotes > Bacteria > Bacilli > Listeria)
The steps and any description are KEGG's general ones. This genome's genes are matched to them by orthology.

[Reaction sequence 1]
Step 1: 5-Phospho-alpha-D-ribose 1-diphosphate <=> 1-(5-Phospho-D-ribosyl)-ATP. 1-(5-Phospho-D-ribosyl)-ATP + Diphosphate <=> ATP + 5-Phospho-alpha-D-ribose 1-diphosphate (R01071, EC 2.4.2.17). Catalysed by ATP phosphoribosyltransferase: hisG; ATP phosphoribosyltransferase regulatory subunit: hisZ.
Step 2: 1-(5-Phospho-D-ribosyl)-ATP => Phosphoribosyl-AMP. 1-(5-Phospho-D-ribosyl)-ATP + H2O <=> Phosphoribosyl-AMP + Diphosphate (R04035, EC 3.6.1.31). Catalysed by phosphoribosyl-ATP pyrophosphohydrolase: lin0570.
Step 3: Phosphoribosyl-AMP => 5-(5-Phospho-D-ribosylaminoformimino)-1-(5-phosphoribosyl)-imidazole-4-carboxamide. Phosphoribosyl-AMP + H2O <=> 5-(5-Phospho-D-ribosylaminoformimino)-1-(5-phosphoribosyl)-imidazole-4-carboxamide (R04037, EC 3.5.4.19). Catalysed by phosphoribosyl-AMP cyclohydrolase: lin0571.
Step 4: 5-(5-Phospho-D-ribosylaminoformimino)-1-(5-phosphoribosyl)-imidazole-4-carboxamide <=> N-(5'-Phospho-D-1'-ribulosylformimino)-5-amino-1-(5''-phospho-D-ribosyl)-4-imidazolecarboxamide (R04640, EC 5.3.1.16). Catalysed by phosphoribosylformimino-5-aminoimidazole carboxamide ribotide isomerase: hisA.
Step 5: N-(5'-Phospho-D-1'-ribulosylformimino)-5-amino-1-(5''-phospho-D-ribosyl)-4-imidazolecarboxamide => D-erythro-1-(Imidazol-4-yl)glycerol 3-phosphate. N-(5'-Phospho-D-1'-ribulosylformimino)-5-amino-1-(5''-phospho-D-ribosyl)-4-imidazolecarboxamide + L-Glutamine <=> D-erythro-1-(Imidazol-4-yl)glycerol 3-phosphate + 1-(5'-Phosphoribosyl)-5-amino-4-imidazolecarboxamide + L-Glutamate (R04558, EC 4.3.2.10). Catalysed by imidazole glycerol-phosphate synthase subunit HisF: hisF; imidazole glycerol-phosphate synthase subunit HisH: hisH.
Step 6: D-erythro-1-(Imidazol-4-yl)glycerol 3-phosphate => 3-(Imidazol-4-yl)-2-oxopropyl phosphate. D-erythro-1-(Imidazol-4-yl)glycerol 3-phosphate <=> 3-(Imidazol-4-yl)-2-oxopropyl phosphate + H2O (R03457, EC 4.2.1.19). Catalysed by imidazoleglycerol-phosphate dehydratase: hisB.
Step 7: 3-(Imidazol-4-yl)-2-oxopropyl phosphate <=> L-Histidinol phosphate. L-Histidinol phosphate + 2-Oxoglutarate <=> 3-(Imidazol-4-yl)-2-oxopropyl phosphate + L-Glutamate (R03243, EC 2.6.1.9). Catalysed by histidinol-phosphate aminotransferase: hisC.
Step 8: L-Histidinol phosphate => L-Histidinol. L-Histidinol phosphate + H2O <=> L-Histidinol + Orthophosphate (R03013, EC 3.1.3.15). Catalysed by histidinol-phosphatase (PHP family): hisJ.
Step 9: L-Histidinol => L-Histidinal. L-Histidinol + NAD+ <=> L-Histidinal + NADH + H+ (R03012, EC 1.1.1.23). Catalysed by histidinol dehydrogenase: hisD.
Step 10: L-Histidinal => L-Histidine. L-Histidinal + H2O + NAD+ <=> L-Histidine + NADH + H+ (R01163, EC 1.1.1.23). Catalysed by histidinol dehydrogenase: hisD.

This pathway is Histidine metabolism - Listeria innocua (serotype 6a).
KEGG pathway lin00340
Class: Metabolism > Amino acid metabolism

[Modules complete in this genome]
- Histidine biosynthesis, PRPP => histidine (M00026)
